Methionine and cysteine metabolism in Weissella paramesenteroides ATCC 33313
Subsystem of AGORA2 Weissella paramesenteroides ATCC 33313, a genome-scale metabolic model of Weissella paramesenteroides ATCC 33313, version 2.01. It holds 13 reactions and 13 genes.

1. S-adenosylhomocysteine nucleosidase reversible (AHCYSNS_r), EC 3.2.2.9
   S-Adenosyl-L-homocysteine + Water ⇌ Adenine + S-Ribosyl-L-homocysteine  (cytosol)
   Genes: 585506.3.peg.1350

2. S-ribosylhomocysteine cleavage enzyme (RHCCE), EC 4.4.1.21
   S-Ribosyl-L-homocysteine → 4,5-dihydroxy-2,3-pentanedione + L-homocysteine  (cytosol)
   Genes: 585506.3.peg.781

3. O-Acetyl-L-homoserine acetate-lyase (AHSERL3), EC 2.5.1.49
   O-Acetyl-L-homoserine + Reduced thioredoxin + thiosulfate(2-) ⇌ Acetate + proton + L-homocysteine + Sulfite + Oxidized thioredoxin  (cytosol)
   Genes: 585506.3.peg.1075

4. L-methionine-S-oxide reductase, reversible (METSOXR1r), EC 1.8.4.13, 1.8.4.14
   L-Methionine Sulfoxide + Reduced thioredoxin ⇌ Water + L-methionine + Oxidized thioredoxin  (cytosol)
   Genes: 585506.3.peg.258 or 585506.3.peg.42

5. Methionine Adenosyltransferase (METAT), EC 2.5.1.6
   ATP + Water + L-methionine → S-Adenosyl-L-methionine + hydrogenphosphate + Diphosphate  (cytosol)
   Genes: 585506.3.peg.1532

6. homoserine O-succinyltransferase (HSST), EC 2.3.1.46
   L-homoserine + Succinyl-CoA → Coenzyme A + O-Succinyl-L-homoserine  (cytosol)
   Genes: 585506.3.1076.peg

7. O-succinylhomoserine lyase reversible (SHSL1r), EC 4.2.99.9
   L-cysteine + O-Succinyl-L-homoserine ⇌ L-cystathionine + proton + Succinate  (cytosol)
   Genes: 585506.3.peg.1101

8. Cystathionine G-Lyase (CYSTGL), EC 4.4.1.1
   L-cystathionine + Water → 2-Oxobutanoate + L-cysteine + Ammonium  (cytosol)
   Genes: 585506.3.peg.1572

9. Cysteine Desulfhydrase (CYSDS), EC 4.4.1.1
   L-cysteine + Water → Hydrogen sulfide + Ammonium + Pyruvate  (cytosol)
   Genes: 585506.3.peg.1102 or 585506.3.peg.1572

10. O-succinylhomoserine lyase (H2S), irreversible (SHSL2), EC 4.2.99.9
   Hydrogen sulfide + O-Succinyl-L-homoserine → proton + L-homocysteine + Succinate  (cytosol)
   Genes: 585506.3.peg.1101

11. O-Acetyl-L-homoserine succinate-lyase (adding cysteine) (METB1), EC 2.5.1.48
   O-Acetyl-L-homoserine + L-cysteine → Acetate + L-cystathionine + proton  (cytosol)
   Genes: 585506.3.1101.peg

12. O-succinylhomoserine lyase (elimination) (SHSL4)
   Water + O-Succinyl-L-homoserine → 2-Oxobutanoate + proton + Ammonium + Succinate  (cytosol)
   Genes: 585506.3.peg.1101

13. Serine acetyltransferase (EC 2.3.1.30) (SERATi)
   Acetyl-CoA + L-serine → O-Acetyl-L-serine + Coenzyme A  (cytosol)
   Genes: 585506.3.1059_4.peg or 585506.3.329_3.peg

Genes: 585506.3.peg.1350, 585506.3.peg.1075, 585506.3.peg.1102, 585506.3.peg.1572, 585506.3.1076.peg, 585506.3.peg.1532, 585506.3.1101.peg, 585506.3.peg.258, 585506.3.peg.42, 585506.3.peg.781, 585506.3.1059_4.peg, 585506.3.329_3.peg, 585506.3.peg.1101